Methanosarcina sp. Mfa9

Carbohydrate-active enzymes of this genome, by CAZy family (locus or protein name [GenBank protein]).
Taxonomy ID: 3439063
Lineage: cellular organisms; Archaea; Methanobacteriati; Methanobacteriota; Stenosarchaea group; Methanomicrobia; Methanosarcinales; Methanosarcinaceae; Methanosarcina
Glycoside Hydrolases (GH) in 6 proteins; GlycosylTransferases (GT) in 27 proteins; Polysaccharide Lyases (PL) in 5 proteins; Auxiliary Activitys (AA) in 1 proteins; Carbohydrate-Binding Modules (CBM) in 1 proteins

GH13 (1): ACSAZK_15240 [XYY85148.1]
GH15 (2): ACSAZK_07415 [XYY87050.1]; ACSAZK_05385 [XYY86669.1]
GH57 (2): ACSAZK_07405 [XYY87048.1]; ACSAZK_07400 [XYY87475.1]
GH133 (1): ACSAZK_13500 [XYY84833.1]
GT2 (8): ACSAZK_09285 [XYY84057.1]; ACSAZK_13935 [XYY84910.1]; ACSAZK_05365 [XYY86665.1]; ACSAZK_05280 [XYY86649.1]; ACSAZK_08215 (AglJ) [XYY87200.1]; ACSAZK_06050 [XYY86797.1]; ACSAZK_09115 [XYY84024.1]; ACSAZK_05310 [XYY86655.1]
GT2+GT2 (1): ACSAZK_08795 [XYY87305.1]
GT3 (1): ACSAZK_05085 [XYY86616.1]
GT4 (13): ACSAZK_09120 [XYY84025.1]; ACSAZK_05285 [XYY86650.1]; ACSAZK_05360 [XYY86664.1]; ACSAZK_09140 [XYY84029.1]; ACSAZK_05075 [XYY86614.1]; ACSAZK_05340 [XYY86660.1]; ACSAZK_05290 [XYY86651.1]; ACSAZK_06060 [XYY86799.1]; ACSAZK_05355 [XYY86663.1]; ACSAZK_06065 [XYY86800.1]; ACSAZK_09145 (fragment) [XYY87332.1]; ACSAZK_06055 [XYY86798.1]; ACSAZK_05295 [XYY86652.1]
GT35 (1): ACSAZK_02155 (GlgP) [XYY86068.1]
GT66 (2): ACSAZK_05265 [XYY86646.1]; ACSAZK_06045 [XYY86796.1]
GTnc (1): ACSAZK_11760 [XYY84515.1]
PLnc (3): ACSAZK_04880 [XYY86579.1]; ACSAZK_07905 [XYY87141.1]; ACSAZK_03540 [XYY86326.1]
PLnc+PLnc (1): ACSAZK_01870 [XYY86014.1]
PLnc+PLnc+PLnc (1): ACSAZK_02900 [XYY86202.1]
AA18 (1): ACSAZK_04010 [XYY86412.1]
CBM50 (1): ACSAZK_03705 [XYY86357.1]